A KEGG organism pathway
Organism: Mycobacterium florentinum (Prokaryotes > Bacteria > Actinomycetota > Mycobacterium)
Derived from the reference map by orthology, which does not show that the pathway is active here.

Genes
- cysE (MFLOJ_53860): serine O-acetyltransferase [K00640; EC 2.3.1.30]
- wecA (MFLOJ_49980): decaprenyl-phosphate N-acetylglucosaminephosphotransferase [K02851; EC 2.7.8.33, 2.7.8.35]

Name of this pathway: Exopolysaccharide biosynthesis - Mycobacterium florentinum
KEGG pathway mfj00543
Class: Metabolism > Glycan biosynthesis and metabolism
